Tp1g04880 targets
Thellungiella parvula, PlantRegMap

Method: promoter motif matches that lie in conserved elements or pass the FunTFBS conservation filter

Targets with a functional binding site (FunTFBS) (11):
Tp2g02640, Tp7g28150, Tp1g00210, Tp7g20490, Tp5g23680, Tp7g20480, Tp7g23830, Tp3g06690, Tp5g34710, Tp1g18670, Tp6g23690

Targets with a motif in a conserved element (44):
Tp1g04790, Tp1g10010, Tp1g10990, Tp1g12950, Tp1g18440, Tp1g33070, Tp1g37410, Tp2g01180, Tp2g08120, Tp2g09140, Tp3g01250, Tp3g03790, Tp3g05380, Tp3g10340, Tp3g11060, Tp4g12280, Tp4g12290, Tp4g18390, Tp4g23470, Tp4g24530, Tp5g08890, Tp5g09730, Tp5g15050, Tp5g26660, Tp5g27030,
Tp5g32640, Tp6g03630, Tp6g04690, Tp6g11680, Tp6g15570, Tp6g16240, Tp6g20170, Tp6g20180, Tp6g23700, Tp6g23970, Tp6g25820, Tp6g30880, Tp6g36130, Tp6g36780, Tp7g17920, Tp7g22850, Tp7g27980, Tp7g28480, Tp7g29380
